Pathway: Phenylalanine metabolism - Devosia salina
KEGG pathway dsal00360
Organism: Devosia salina (Prokaryotes > Bacteria > Alphaproteobacteria > Devosia)
Derived from the reference map by orthology, which does not show that the pathway is active here.
Class: Metabolism > Amino acid metabolism

[Reactions]
  2-Hydroxy-2,4-pentadienoate => 4-Hydroxy-2-oxopentanoate. 2-Hydroxy-2,4-pentadienoate + H2O <=> 4-Hydroxy-2-oxopentanoate (R02601, EC 4.2.1.80). Catalysed by 2-keto-4-pentenoate hydratase: K1X15_01150.
  Phenylpyruvate <=> L-Phenylalanine. L-Phenylalanine + 2-Oxoglutarate <=> Phenylpyruvate + L-Glutamate (R00694, EC 2.6.1.1, 2.6.1.9). Catalysed by aspartate aminotransferase: K1X15_14080; aspartate aminotransferase: K1X15_02495; histidinol-phosphate aminotransferase: K1X15_11855, hisC (K1X15_17970).
  2-Phenylacetamide => Phenylacetic acid. 2-Phenylacetamide + H2O <=> Phenylacetic acid + Ammonia (R02540, EC 3.5.1.4). Catalysed by amidase: K1X15_00955.
  L-Phenylalanine => 2-Phenylacetamide. L-Phenylalanine + Oxygen <=> 2-Phenylacetamide + CO2 (R00698, EC 1.11.1.21). Catalysed by catalase-peroxidase: katG (K1X15_12335).
